7-cyano-7-deazaguanine biosynthesis in Lacicoccus qingdaonensis

Class: Purine metabolism. Proteins placed by automatic annotation (unreviewed entries).

Member: 6-carboxytetrahydropterin synthase (EC 4.1.2.50). Genes: SAMN05216216_10639 (A0A1G9DKH0)
  7,8-dihydroneopterin 3'-triphosphate + H2O = 6-carboxy-5,6,7,8-tetrahydropterin + triphosphate + acetaldehyde + 2 H(+) [RHEA:27966]
Member: 7-carboxy-7-deazaguanine synthase (EC 4.3.99.3). Genes: queE (SAMN05216216_10640, A0A1G9DKH9)
  6-carboxy-5,6,7,8-tetrahydropterin + H(+) = 7-carboxy-7-carbaguanine + NH4(+) [RHEA:27974]
Member: 7-cyano-7-deazaguanine synthase (EC 6.3.4.20). Genes: queC (SAMN05216216_10638, A0A1G9DK53)
  7-carboxy-7-carbaguanine + NH4(+) + 2 ATP = 7-cyano-7-carbaguanine + 2 AMP + 2 diphosphate + 2 H(+) [RHEA:27982]
